# Vesicle trafficking > regulation of membrane tethering and fusion

Organism: Galdieria sulphuraria
Source: MapMan bin assignment (Mercator4 X4, Ensembl Plants 39)

Vesicle trafficking > regulation of membrane tethering and fusion > RAB-GTPase activities (6):
- Gasu_01430 (Rab family, other)
- Gasu_11810 (Rab family, other)
- Gasu_38760 (Rab family, other)
- Gasu_47510 (Rab family, other)
- Gasu_50230 (Rab family, other)
- Gasu_58900 (Rab family, other)

Vesicle trafficking > regulation of membrane tethering and fusion > RAB-GTPase-activating protein (RAB-GAP) (2):
Gasu_11900, Gasu_35910

Vesicle trafficking > regulation of membrane tethering and fusion > RAB-GTPase membrane association (4):
Gasu_00700, Gasu_14400, Gasu_31590, Gasu_57490

Identifier: 22.9
Parent bin: Vesicle trafficking
Child terms with annotated genes: Vesicle trafficking > regulation of membrane tethering and fusion > RAB-GTPase activities (6); Vesicle trafficking > regulation of membrane tethering and fusion > RAB-GTPase-activating protein (RAB-GAP) (2); Vesicle trafficking > regulation of membrane tethering and fusion > RAB-GTPase membrane association (4)
